RNA biosynthesis > RNA polymerase II-dependent transcription > transcription co-activation > MEDIATOR complex > tail module > component MED3/MED27
Beta vulgaris subsp. vulgaris, MapMan bin assignment (MapMan store resource 534)

Identifier: 15.3.4.4.3.2
Parent bin: RNA biosynthesis > RNA polymerase II-dependent transcription > transcription co-activation > MEDIATOR complex > tail module

Genes assigned to this bin (1):
- bv9_211680_ioon
